Pyridoxal 5'-phosphate salvage in Canis lupus familiaris

Class: Cofactor metabolism. Proteins placed by automatic annotation (unreviewed entries).

Sub-pathway: pyridoxal 5'-phosphate from pyridoxal
Step 1 of 1: pyridoxal kinase (EC 2.7.1.35). Genes: PDXK (A0A8I3NV46)
  pyridoxal + ATP = pyridoxal 5'-phosphate + ADP + H(+) [RHEA:10224]
  pyridoxamine + ATP = pyridoxamine 5'-phosphate + ADP + H(+) [RHEA:25104]
  pyridoxine + ATP = pyridoxine 5'-phosphate + ADP + H(+) [RHEA:25108]
Step 1 of 1: pyridoxal kinase (EC 2.7.1.35). Genes: PDXK (A0A8I3NWJ0)
  pyridoxal + ATP = pyridoxal 5'-phosphate + ADP + H(+) [RHEA:10224]
  pyridoxine + ATP = pyridoxine 5'-phosphate + ADP + H(+) [RHEA:25108]
  pyridoxamine + ATP = pyridoxamine 5'-phosphate + ADP + H(+) [RHEA:25104]

Sub-pathway: pyridoxal 5'-phosphate from pyridoxine 5'-phosphate
Step 1 of 1: pyridoxal 5'-phosphate synthase (EC 1.4.3.5). Genes: PNPO (A0A8I3NTJ5)
  pyridoxine 5'-phosphate + O2 = pyridoxal 5'-phosphate + H2O2 [RHEA:15149]
  pyridoxamine 5'-phosphate + O2 + H2O = pyridoxal 5'-phosphate + H2O2 + NH4(+) [RHEA:15817]
